GMP biosynthesis in Vreelandella populi

Class: Purine metabolism. Proteins placed by automatic annotation (unreviewed entries).

Sub-pathway: GMP from XMP (L-Gln route)
Step 1 of 1: GMP synthase (glutamine-hydrolyzing) (EC 6.3.5.2). Genes: guaA (ELY37_10835, A0A3S1E7V6)
  XMP + L-glutamine + ATP + H2O = GMP + L-glutamate + AMP + diphosphate + 2 H(+) [RHEA:11680]
